Pentose and glucuronate interconversion in Serinibacter arcticus

Class: Carbohydrate metabolism. Proteins placed by automatic annotation (unreviewed entries).

Member: glucuronate isomerase (EC 5.3.1.12). Genes: C8046_12125 (A0A2U1ZWC8)
  D-glucuronate = D-fructuronate [RHEA:13049]
Member: mannonate dehydratase (EC 4.2.1.8). Genes: uxuA (C8046_12130, A0A2U1ZWD0), uxuA (C8046_11950, A0A2U1ZWG5)
  D-mannonate = 2-dehydro-3-deoxy-D-gluconate + H2O [RHEA:20097]
